Organism: Trochodendron aralioides
Source: MapMan bin assignment (PLAZA 5.0)

Genes assigned to this bin (4):
TAR375G0257, TAR375G0477, TAR636G1289, TAR636G3146

MapMan bin: RNA processing > messenger ribonucleoparticle (mRNP) export > TREX/THO mRNP trafficking complex > mRNA export adaptor activities > UAP56-associated factor (UIEF)
Identifier: 16.10.1.2.2
Parent bin: RNA processing > messenger ribonucleoparticle (mRNP) export > TREX/THO mRNP trafficking complex > mRNA export adaptor activities
